Ethanolamine degradation in Nocardia pseudobrasiliensis

Class: Amine and polyamine degradation. Proteins placed by automatic annotation (unreviewed entries).

Member: ethanolamine ammonia-lyase (EC 4.3.1.7). Genes: eutC (DFR76_10760, A0A370I1T4), eutB (DFR76_10761, A0A370I1W2)
  ethanolamine = acetaldehyde + NH4(+) [RHEA:15313]
